# Alanine, aspartate and glutamate metabolism - Mucilaginibacter empetricola
KEGG pathway memp00250
Organism: Mucilaginibacter empetricola (Prokaryotes > Bacteria > Bacteroidota > Mucilaginibacter)
Genes are placed on KEGG's reference pathway by orthology. The organism may not use every step.
Only part of this genome's gene assignments is listed here.
Class: Metabolism > Amino acid metabolism

## Reactions
* L-Glutamine => Ammonia + L-Glutamate. L-Glutamine + H2O <=> L-Glutamate + Ammonia (R00256, EC 6.3.5.5). Catalysed by carbamoyl-phosphate synthase large subunit: carB (HDF24_00110); carbamoyl-phosphate synthase small subunit: carA (HDF24_10600).
* L-Glutamine => Carbamoyl phosphate. 2 ATP + L-Glutamine + HCO3- + H2O <=> 2 ADP + Orthophosphate + L-Glutamate + Carbamoyl phosphate (R00575, EC 6.3.5.5). Catalysed by carbamoyl-phosphate synthase large subunit: carB; carbamoyl-phosphate synthase small subunit: carA.
* L-Glutamine => D-Glucosamine 6-phosphate. L-Glutamine + D-Fructose 6-phosphate <=> L-Glutamate + D-Glucosamine 6-phosphate (R00768, EC 2.6.1.16). Catalysed by glutamine---fructose-6-phosphate transaminase (isomerizing): glmS (HDF24_07760).
* L-Aspartate => N-(L-Arginino)succinate. ATP + L-Citrulline + L-Aspartate <=> AMP + Diphosphate + N-(L-Arginino)succinate (R01954, EC 6.3.4.5). Catalysed by argininosuccinate synthase: argG (HDF24_14980).
